Fatty acid elongation in unclassified Clostridiales 6 (metagenomic species pangenome msp_1032)
Subsystem of Gut microbiome atlas model msp_1032, a genome-scale metabolic model of unclassified Clostridiales 6 (metagenomic species pangenome msp_1032). It holds 7 reactions.
The model file names no subsystems; reactions are grouped by the subsystem or pathway that their identifiers have in BiGG, VMH, KEGG or MetaCyc, so a group may be only a fragment of its pathway.

reaction | equation | compartment | EC | gene rule | PMID
Acetyl-CoA:acetyl-CoA C-acetyltransferase | CoA + 3-Oxohexanoyl-CoA → Acetyl-CoA + Butyryl-CoA | cytosol | 2.3.1.9, 2.3.1.16 | - | -
(S)-3-Hydroxydodecanoyl-CoA hydro-lyase | (S)-3-Hydroxydodecanoyl-CoA ⇌ H2O + (2E)-Dodecenoyl-CoA | cytosol | 4.2.1.17, 4.2.1.74 | - | -
(S)-3-Hydroxyhexadecanoyl-CoA hydro-lyase | (S)-3-Hydroxyhexadecanoyl-CoA ⇌ H2O + (2E)-Hexadecenoyl-CoA | cytosol | 4.2.1.17, 4.2.1.74 | - | -
(S)-3-Hydroxytetradecanoyl-CoA hydro-lyase | (S)-3-Hydroxytetradecanoyl-CoA ⇌ H2O + (2E)-Tetradecenoyl-CoA | cytosol | 4.2.1.17, 4.2.1.74 | - | -
(S)-Hydroxydecanoyl-CoA hydro-lyase | (S)-Hydroxydecanoyl-CoA ⇌ H2O + (2E)-Decenoyl-CoA | cytosol | 4.2.1.17, 4.2.1.74 | - | -
(S)-Hydroxyoctanoyl-CoA hydro-lyase | (S)-Hydroxyoctanoyl-CoA ⇌ H2O + (2E)-Octenoyl-CoA | cytosol | 4.2.1.17, 4.2.1.74 | - | -
(S)-Hydroxyhexanoyl-CoA hydro-lyase | (S)-Hydroxyhexanoyl-CoA ⇌ H2O + (2E)-Hexenoyl-CoA | cytosol | 4.2.1.17, 4.2.1.74 | - | -